Entner-Doudoroff pathway in Novosphingobium subterraneum

Class: Carbohydrate metabolism. Proteins placed by automatic annotation (unreviewed entries).

Member: phosphogluconate dehydratase (EC 4.2.1.12). Genes: edd (NJ75_01084, A0A0B9ACS9)
  6-phospho-D-gluconate = 2-dehydro-3-deoxy-6-phospho-D-gluconate + H2O [RHEA:17277]
